Pathway: Pentose phosphate pathway - Clostridium cadaveris
KEGG pathway ccaa00030
Organism: Clostridium cadaveris (Prokaryotes > Bacteria > Clostridia > Clostridium)
Derived from the reference map by orthology, which does not show that the pathway is active here.
Class: Metabolism > Carbohydrate metabolism

The pentose phosphate pathway is a process of glucose turnover that produces NADPH as reducing equivalents and pentoses as essential parts of nucleotides. There are two different phases in the pathway. One is irreversible oxidative phase in which glucose-6P is converted to ribulose-5P by oxidative decarboxylation, and NADPH is generated. The other is reversible non-oxidative phase in which phosphorylated sugars are interconverted to generate xylulose-5P, ribulose-5P, and ribose-5P. Phosphoribosyl pyrophosphate (PRPP) formed from ribose-5P is an activated compound used in the biosynthesis of histidine and purine/pyrimidine nucleotides. This pathway map also shows the Entner-Doudoroff pathway where 6-P-gluconate is dehydrated and then cleaved into pyruvate and glyceraldehyde-3P.

## Pentose phosphate pathway, non-oxidative phase, fructose-6P => ribose-5P (module M00007, complete in this genome)
(1) D-Fructose 6-phosphate + D-Glyceraldehyde 3-phosphate <=> D-Erythrose 4-phosphate + D-Xylulose 5-phosphate (R01067, EC 2.2.1.1). Catalysed by transketolase: KQH81_02955, KQH81_02960, KQH81_04855, KQH81_04860, KQH81_10325, KQH81_10330.
(2) D-Erythrose 4-phosphate + D-Fructose 6-phosphate <=> Sedoheptulose 7-phosphate + D-Glyceraldehyde 3-phosphate. Sedoheptulose 7-phosphate + D-Glyceraldehyde 3-phosphate <=> D-Erythrose 4-phosphate + D-Fructose 6-phosphate (R08575, EC 2.2.1.2). Catalysed by transaldolase: fsa (KQH81_04880).
(3) Sedoheptulose 7-phosphate + D-Glyceraldehyde 3-phosphate <=> D-Ribose 5-phosphate + D-Xylulose 5-phosphate (R01641, EC 2.2.1.1). Catalysed by transketolase: KQH81_02955, KQH81_02960, KQH81_04855, KQH81_04860, KQH81_10325, KQH81_10330.
(4) D-Xylulose 5-phosphate <=> D-Ribulose 5-phosphate. D-Ribulose 5-phosphate <=> D-Xylulose 5-phosphate (R01529, EC 5.1.3.1). Catalysed by ribulose-phosphate 3-epimerase: KQH81_07665.
(5) D-Ribulose 5-phosphate <=> D-Ribose 5-phosphate. D-Ribose 5-phosphate <=> D-Ribulose 5-phosphate (R01056, EC 5.3.1.6). Catalysed by ribose 5-phosphate isomerase B: rpiB (KQH81_13420).

## Pentose phosphate pathway (Pentose phosphate cycle) (module M00004, partly present)
(1) beta-D-Glucose 6-phosphate => D-Glucono-1,5-lactone 6-phosphate. Reaction R02736 or R10907. No gene is listed for this step.
(2) D-Glucono-1,5-lactone 6-phosphate => 6-Phospho-D-gluconate. Reaction R02035. No gene is listed for this step.
(3) 6-Phospho-D-gluconate => D-Ribulose 5-phosphate. Reaction R01528 or R10221. No gene is listed for this step.
(4) D-Ribulose 5-phosphate <=> D-Xylulose 5-phosphate. Reaction R01529 (KQH81_07665), as in step 4 of module M00007.
(5) From the product of step 3: D-Ribulose 5-phosphate <=> D-Ribose 5-phosphate. Reaction R01056 (rpiB), as in step 5 of module M00007.
(6) D-Ribose 5-phosphate + D-Xylulose 5-phosphate <=> Sedoheptulose 7-phosphate + D-Glyceraldehyde 3-phosphate. Reaction R01641 (KQH81_02955, KQH81_02960, KQH81_04855, KQH81_04860, KQH81_10325, KQH81_10330), as in step 3 of module M00007.
(7) Sedoheptulose 7-phosphate + D-Glyceraldehyde 3-phosphate <=> D-Erythrose 4-phosphate + D-Fructose 6-phosphate. Reaction R08575 (fsa), as in step 2 of module M00007.
(8) D-Erythrose 4-phosphate + D-Xylulose 5-phosphate <=> D-Fructose 6-phosphate + D-Glyceraldehyde 3-phosphate. Reaction R01067 (KQH81_02955, KQH81_02960, KQH81_04855, KQH81_04860, KQH81_10325, KQH81_10330), as in step 1 of module M00007.
(9) D-Fructose 6-phosphate <=> alpha-D-Glucose 6-phosphate. alpha-D-Glucose 6-phosphate <=> D-Fructose 6-phosphate (R13199, EC 5.3.1.9). Catalysed by glucose-6-phosphate isomerase: KQH81_13985.
(10) alpha-D-Glucose 6-phosphate <=> beta-D-Glucose 6-phosphate (R02739, EC 5.3.1.9). Catalysed by glucose-6-phosphate isomerase: KQH81_13985.

## Formaldehyde assimilation, ribulose monophosphate pathway (module M00345, partly present)
(1) D-Ribulose 5-phosphate + Formaldehyde <=> D-arabino-Hex-3-ulose 6-phosphate. Reaction R05338. No gene is listed for this step.
(2) D-arabino-Hex-3-ulose 6-phosphate <=> D-Fructose 6-phosphate. Reaction R05339. No gene is listed for this step.
(3) D-Fructose 6-phosphate => D-Fructose 1,6-bisphosphate. ATP + D-Fructose 6-phosphate <=> ADP + D-Fructose 1,6-bisphosphate (R00756, EC 2.7.1.11). Catalysed by 6-phosphofructokinase 1: pfkA (KQH81_03135); ATP-dependent phosphofructokinase / diphosphate-dependent phosphofructokinase: KQH81_04195, KQH81_06320.
(4) D-Fructose 1,6-bisphosphate <=> D-Glyceraldehyde 3-phosphate. D-Fructose 1,6-bisphosphate <=> Glycerone phosphate + D-Glyceraldehyde 3-phosphate (R01068, EC 4.1.2.13). Catalysed by fructose-bisphosphate aldolase, class II: fba (KQH81_04340).

## Further reactions
- 2-Dehydro-3-deoxy-6-phospho-D-gluconate <=> D-Glyceraldehyde 3-phosphate + Pyruvate (R05605, EC 4.1.2.14). Catalysed by 2-dehydro-3-deoxyphosphogluconate aldolase / (4S)-4-hydroxy-2-oxoglutarate aldolase: eda (KQH81_05315).
- D-Ribose 5-phosphate <=> 5-Phospho-alpha-D-ribose 1-diphosphate. ATP + D-Ribose 5-phosphate <=> AMP + 5-Phospho-alpha-D-ribose 1-diphosphate (R01049, EC 2.7.6.1). Catalysed by ribose-phosphate pyrophosphokinase: KQH81_14250, KQH81_16035.
- 2-Dehydro-3-deoxy-D-gluconate => 2-Dehydro-3-deoxy-6-phospho-D-gluconate. ATP + 2-Dehydro-3-deoxy-D-gluconate <=> ADP + 2-Dehydro-3-deoxy-6-phospho-D-gluconate (R01541, EC 2.7.1.45). Catalysed by 2-dehydro-3-deoxygluconokinase: KQH81_05320.
- D-Glyceraldehyde 3-phosphate => 3-Phospho-D-glycerate. D-Glyceraldehyde 3-phosphate + NADP+ + H2O <=> 3-Phospho-D-glycerate + NADPH + H+ (R01058, EC 1.2.1.9). Catalysed by glyceraldehyde-3-phosphate dehydrogenase (NADP+): KQH81_16500.
- D-Fructose 6-phosphate <=> D-Fructose 1,6-bisphosphate. Diphosphate + D-Fructose 6-phosphate <=> Orthophosphate + D-Fructose 1,6-bisphosphate (R00764, EC 2.7.1.90). Catalysed by ATP-dependent phosphofructokinase / diphosphate-dependent phosphofructokinase: KQH81_04195, KQH81_06320.
- D-Fructose 1,6-bisphosphate => D-Fructose 6-phosphate. D-Fructose 1,6-bisphosphate + H2O <=> D-Fructose 6-phosphate + Orthophosphate (R00762, EC 3.1.3.11). Catalysed by fructose-1,6-bisphosphatase III: KQH81_12085.
- alpha-D-Glucose 6-phosphate <=> beta-D-Fructose 6-phosphate (R02740, EC 5.3.1.9). Catalysed by glucose-6-phosphate isomerase: KQH81_13985.
- D-Ribose <=> D-Ribose 5-phosphate. ATP + D-Ribose <=> ADP + D-Ribose 5-phosphate (R01051, EC 2.7.1.15). Catalysed by ribokinase: rbsK (KQH81_02355).
- alpha-D-Ribose 1-phosphate <=> D-Ribose 5-phosphate (R01057, EC 5.4.2.2, 5.4.2.7). Catalysed by phosphoglucomutase: KQH81_08940; phosphopentomutase: deoB (KQH81_14480).
- 2-Deoxy-D-ribose 1-phosphate <=> 2-Deoxy-D-ribose 5-phosphate (R02749, EC 5.4.2.7). Catalysed by phosphopentomutase: deoB.
- 2-Deoxy-D-ribose 5-phosphate <=> D-Glyceraldehyde 3-phosphate. 2-Deoxy-D-ribose 5-phosphate <=> D-Glyceraldehyde 3-phosphate + Acetaldehyde (R01066, EC 4.1.2.4). Catalysed by deoxyribose-phosphate aldolase: deoC (KQH81_04205).
- Deoxyribose <=> 2-Deoxy-D-ribose 5-phosphate. 2-Deoxy-D-ribose 5-phosphate + ADP <=> Deoxyribose + ATP (R02750, EC 2.7.1.15). Catalysed by ribokinase: rbsK.

## Modules complete in this genome
- PRPP biosynthesis, ribose-5P => PRPP (M00005)
- Pentose phosphate pathway, non-oxidative phase, fructose-6P => ribose-5P (M00007)
